Organism: Fragaria vesca
Source: MapMan bin assignment (PLAZA 5.0)

3-deoxy-D-arabino-heptulosonate 7-phosphate (DAHP) synthase (3):
FvH4_5g20460, FvH4_5g36810, FvH4_1g20450

3-dehydroquinate synthase (1):
FvH4_1g11430

3-dehydroquinate dehydratase and dehydrogenase (4):
FvH4_1g23213, FvH4_1g23232, FvH4_6g04660, FvH4_6g04670

Kinase (1):
FvH4_6g54030

3-phosphate (EPSP) synthase (1):
FvH4_7g11530

Chorismate synthase (1):
FvH4_7g19670

MapMan bin: Amino acid metabolism > biosynthesis > shikimate family > shikimate pathway
Identifier: 4.1.5.1
Parent bin: Amino acid metabolism > biosynthesis > shikimate family
Child terms with annotated genes: Amino acid metabolism > biosynthesis > shikimate family > shikimate pathway > 3-deoxy-D-arabino-heptulosonate 7-phosphate (DAHP) synthase (3); Amino acid metabolism > biosynthesis > shikimate family > shikimate pathway > 3-dehydroquinate synthase (1); Amino acid metabolism > biosynthesis > shikimate family > shikimate pathway > 3-dehydroquinate dehydratase and shikimate dehydrogenase (4); Amino acid metabolism > biosynthesis > shikimate family > shikimate pathway > shikimate kinase (1); Amino acid metabolism > biosynthesis > shikimate family > shikimate pathway > 5-enolpyruvyl-shikimate 3-phosphate (EPSP) synthase (1); Amino acid metabolism > biosynthesis > shikimate family > shikimate pathway > chorismate synthase (1)
